One subsystem of EMBL GEMs Sedimentitalea nanhaiensis DSM 24252, a genome-scale metabolic model of Sedimentitalea nanhaiensis DSM 24252: 17 reactions and 12 genes.
The model file names no subsystems; reactions are grouped by the subsystem or pathway that their identifiers have in BiGG, VMH, KEGG or MetaCyc, so a group may be only a fragment of its pathway.

- L-Lysine + O2 → CO2 + H+ + H2O + 5-Aminopentanamide in the cytosol. Lysine oxygenase (EC 1.13.12.2), no gene assigned.
- H2O + 5-Aminopentanamide → 5-Aminopentanoate + Ammonia in the cytosol. APENTAMAH (EC 3.5.1.30), encoded by WP_081710430.1.
- 2-Oxoglutarate + 5-Aminopentanoate ⇌ L-Glutamate + 5-Oxopentanoate in the cytosol. 5-aminopentanoate:2-oxoglutarate aminotransferase (EC 2.6.1.48), encoded by WP_081710416.1.
- L-Glutamate + 2 Oxoadipate ⇌ 2-Oxoglutarate + L 2 Aminoadipate in the cytosol. 2 aminoadipate transaminase (EC 2.6.1.39), no gene assigned.
- 2-Oxoglutarate + D-Lysine ⇌ D-Glutamate + 6-Amino-2-oxohexanoate in the cytosol. D Lysine2 oxoglutarate aminotransferase, encoded by WP_027262532.1.
- 6-Amino-2-oxohexanoate ⇌ H2O + Delta1-Piperideine-2-carboxylate in the cytosol. PPD2CSPp spontaneous cyclization reaction, no gene assigned.
- H+ + NADPH + Delta1-Piperideine-2-carboxylate → NADP+ + L-Pipecolate in the cytosol. L PipecolateNADP 2 oxidoreductase (EC 1.5.1.21), no gene assigned.
- O2 + L-Pipecolate → H+ + Hydrogen peroxide + 2,3,4,5-Tetrahydropyridine-2-carboxylate in the cytosol. L Pipecolateoxygen 1 6 oxidoreductase (EC 1.5.3.7), encoded by WP_027261818.1.
- H+ + H2O + 2,3,4,5-Tetrahydropyridine-2-carboxylate ⇌ L 2 Aminoadipate 6 semialdehyde in the cytosol. AAPSAS (EC 1.2.1.31, 1.4.1.18), no gene assigned.
- H2O + NAD+ + L 2 Aminoadipate 6 semialdehyde → 2 H+ + NADH + L 2 Aminoadipate in the cytosol. L-aminoadipate-semialdehyde dehydrogenase (NADH) (EC 1.2.1.31), encoded by WP_027262863.1.
- Pyruvate + D-Lysine ⇌ D-Alanine + 6-Amino-2-oxohexanoate in the cytosol. D Lysinepyruvate aminotransferase, encoded by WP_027262532.1.
- H2O + NAD+ + 5-Oxopentanoate → 2 H+ + NADH + Glutarate in the cytosol. Glutarate-semialdehyde:NAD+ oxidoreductase (EC 1.2.1.20), encoded by WP_027262138.1 or WP_027262468.1 or WP_027263247.1.
- ATP + CoA + Glutarate → ADP + Phosphate + Glutaryl-CoA in the cytosol. Glutaryl-CoA synthetase (EC 6.2.1.6), encoded by WP_027263300.1.
- FAD + H+ + Glutaryl-CoA → Crotonoyl-CoA + CO2 + FADH2 in the cytosol. Glutaryl-CoA dehydrogenase (citosol) (EC 1.3.99.7), encoded by WP_027261022.1.
- L-Lysine ⇌ D-Lysine in the cytosol. Lysine racemase (EC 5.1.1.9), no gene assigned.
- H+ + 2 Oxoadipate + Lipoamide → CO2 + S-Glutaryldihydrolipoamide in the cytosol. 2 Oxoadipatelipoamde 2 oxidoreductase decarboxylating and acceptor succinylating (EC 1.2.4.2), encoded by WP_027263297.1.
- CoA + S-Glutaryldihydrolipoamide → Dihydrolipoamide + Glutaryl-CoA in the cytosol. Glutaryl CoAdihydrolipoamide S succinyltransferase (EC 2.3.1.61), encoded by WP_027263298.1.

Subsystem: Lysine metabolism